Pathway: DNA replication - Arabidopsis thaliana (thale cress)
KEGG pathway ath03030
Organism: Arabidopsis thaliana (thale cress) (Eukaryotes > Plants > Eudicots > Mustard family)
Class: 09120 Genetic Information Processing > 09124 Replication and repair

A complex network of interacting proteins and enzymes is required for DNA replication. Generally, DNA replication follows a multistep enzymatic pathway. At the DNA replication fork, a DNA helicase (DnaB or MCM complex) precedes the DNA synthetic machinery and unwinds the duplex parental DNA in cooperation with the SSB or RPA. On the leading strand, replication occurs continuously in a 5 to 3 direction, whereas on the lagging strand, DNA replication occurs discontinuously by synthesis and joining of short Okazaki fragments. In prokaryotes, the leading strand replication apparatus consists of a DNA polymerase (pol III core), a sliding clamp (beta), and a clamp loader (gamma delta complex). The DNA primase (DnaG) is needed to form RNA primers. Normally, during replication of the lagging-strand DNA template, an RNA primer is removed either by an RNase H or by the 5 to 3 exonuclease activity of DNA pol I, and the DNA ligase joins the Okazaki fragments. In eukaryotes, three DNA polymerases (alpha, delta, and epsilon) have been identified. DNA primase forms a permanent complex with DNA polymerase alpha. PCNA and RFC function as a clamp and a clamp loader. FEN 1 and RNase H1 remove the RNA from the Okazaki fragments and DNA ligase I joins the DNA.

Genes:
* PCNA1 (AT1G07370): proliferating cellular nuclear antigen 1 [K04802]
* LIG1 (AT1G08130): DNA ligase 1 [K10747; EC 6.5.1.1, 6.5.1.6, 6.5.1.7]
* TIL1 (AT1G08260): DNA polymerase epsilon catalytic subunit [K02324; EC 2.7.7.7]
* emb2411 (AT1G08840): DNA replication helicase [K10742; EC 5.6.2.3, 3.1.-.-]
* POLD4 (AT1G09815): polymerase delta 4 [K03505]
* EMB1968 (AT1G21690): ATPase family associated with various cellular activities (AAA) [K10755]
* MCM2 (AT1G44900): minichromosome maintenance (MCM2/3/5) family protein [K02540; EC 5.6.2.3]
* POLGAMMA2 (AT1G50840): polymerase gamma 2 [K02335; EC 2.7.7.7]
* RFC2 (AT1G63160): replication factor C 2 [K10755]
* EMB2813 (AT1G67320): DNA primase, large subunit family [K02685]
* POLA2 (AT1G67630): DNA polymerase alpha 2 [K02321]
* RFC3 (AT1G77470): replication factor C subunit 3 [K10756]
* POLD3 (AT1G78650): DNA-directed DNA polymerase [K03504]
* RPA1A (AT2G06510): replication protein A 1A [K07466]
* MCM5 (AT2G07690): Minichromosome maintenance (MCM2/3/5) family protein [K02209; EC 5.6.2.3]
* MCM4 (AT2G16440): Minichromosome maintenance (MCM2/3/5) family protein [K02212; EC 5.6.2.3]
* RPA2 (AT2G24490): replicon protein A2 [K10739]
* AT2G25100: Polynucleotidyl transferase, ribonuclease H-like superfamily protein [K10743; EC 3.1.26.4]
* TIL2 (AT2G27120): DNA polymerase epsilon catalytic subunit [K02324; EC 2.7.7.7]
* NF-YB11 (AT2G27470): nuclear factor Y, subunit B11 [K02326; EC 2.7.7.7]
* PCNA2 (AT2G29570): proliferating cell nuclear antigen 2 [K04802]
* AT2G39440: ribonuclease H2 subunit C-like protein [K10745]
* POLD2 (AT2G42120): DNA polymerase delta small subunit [K02328]
* RPA32B (AT3G02920): Replication protein A, subunit RPA32 [K10739]
* AT3G18580: Nucleic acid-binding, OB-fold-like protein [K03111]
* POLGAMMA1 (AT3G20540): polymerase gamma 1 [K02335; EC 2.7.7.7]
* AT3G52630: Nucleic acid-binding, OB-fold-like protein [K10740]
* PRL (AT4G02060): Minichromosome maintenance (MCM2/3/5) family protein [K02210; EC 5.6.2.3]
* AT4G18590: Nucleic acid-binding, OB-fold-like protein [K10740]
* AT4G19130: Replication factor-A protein 1-like protein [K07466]
* AT4G20325: ribonuclease H2 subunit B [K10744]
* RPA70B (AT5G08020): RPA70-kDa subunit B [K07466]
* RFC1 (AT5G22010): replication factor C1 [K10754]
* DPB2 (AT5G22110): DNA polymerase epsilon subunit B2 [K02325; EC 2.7.7.7]
* AT5G26680: 5'-3' exonuclease family protein [K04799; EC 3.1.-.-]
* EMB2775 (AT5G27740): ATPase family associated with various cellular activities (AAA) [K10756]
* POLA3 (AT5G41880): DNA primase POLA3 [K02684; EC 2.7.7.102]
* MCM6 (AT5G44635): minichromosome maintenance (MCM2/3/5) family protein [K02542; EC 5.6.2.3]
* RPA70C (AT5G45400): Replication factor-A protein 1-like protein [K07466]
* MCM3 (AT5G46280): Minichromosome maintenance (MCM2/3/5) family protein [K02541; EC 5.6.2.3]
* RPA70D (AT5G61000): Replication factor-A protein 1-like protein [K07466]
* AT5G63960: DNA polymerase delta subunit 1 [K02327; EC 2.7.7.7]
* ICU2 (AT5G67100): DNA-directed DNA polymerase [K02320; EC 2.7.7.7]

References:
* Stillman B. Smart machines at the DNA replication fork. Cell 78:725-8 (1994) PMID:8087839
* Waga S and Stillman B. The DNA replication fork in eukaryotic cells. Annu Rev Biochem 67:721-51 (1998) PMID:9759502
